D-alanine biosynthesis in Nocardia nova

Class: Amino-acid biosynthesis. Proteins placed by automatic annotation (unreviewed entries).

Sub-pathway: D-alanine from L-alanine
Step 1 of 1: alanine racemase (EC 5.1.1.1). Genes: C5F51_31855 (A0A2S5ZX11)
  L-alanine = D-alanine [RHEA:20249]
